Organism: Pseudolactococcus reticulitermitis. Proteins placed by automatic annotation (unreviewed entries).

Sub-pathway: L-histidine from 5-phospho-alpha-D-ribose 1-diphosphate
Step 1 of 9: ATP phosphoribosyltransferase (EC 2.4.2.17). Genes: hisG (RsY01_2021, A0A224X2W2)
  1-(5-phospho-beta-D-ribosyl)-ATP + diphosphate = 5-phospho-alpha-D-ribose 1-diphosphate + ATP [RHEA:18473]
Step 2 of 9: phosphoribosyl-ATP diphosphatase (EC 3.6.1.31). Genes: hisE (RsY01_2013, A0A224XFR3)
  1-(5-phospho-beta-D-ribosyl)-ATP + H2O = 1-(5-phospho-beta-D-ribosyl)-5'-AMP + diphosphate + H(+) [RHEA:22828]
Step 3 of 9: phosphoribosyl-AMP cyclohydrolase (EC 3.5.4.19); phosphoribosyl-ATP diphosphatase (EC 3.6.1.31). Genes: hisI (RsY01_2014, A0A224XER6)
  1-(5-phospho-beta-D-ribosyl)-5'-AMP + H2O = 1-(5-phospho-beta-D-ribosyl)-5-[(5-phospho-beta-D-ribosylamino)methylideneamino]imidazole-4-carboxamide [RHEA:20049]
  1-(5-phospho-beta-D-ribosyl)-ATP + H2O = 1-(5-phospho-beta-D-ribosyl)-5'-AMP + diphosphate + H(+) [RHEA:22828]
Step 4 of 9: 1-(5-phosphoribosyl)-5-[(5-phosphoribosylamino)methylideneamino]imidazole-4-carboxamide isomerase (EC 5.3.1.16). Genes: hisA (RsY01_2016, A0A224XE73)
  1-(5-phospho-beta-D-ribosyl)-5-[(5-phospho-beta-D-ribosylamino)methylideneamino]imidazole-4-carboxamide = 5-[(5-phospho-1-deoxy-D-ribulos-1-ylimino)methylamino]-1-(5-phospho-beta-D-ribosyl)imidazole-4-carboxamide [RHEA:15469]
Step 5 of 9: imidazole glycerol-phosphate synthase (EC 4.3.2.10). Genes: hisF (RsY01_2015, A0A224XFS9)
  5-[(5-phospho-1-deoxy-D-ribulos-1-ylimino)methylamino]-1-(5-phospho-beta-D-ribosyl)imidazole-4-carboxamide + L-glutamine = D-erythro-1-(imidazol-4-yl)glycerol 3-phosphate + 5-amino-1-(5-phospho-beta-D-ribosyl)imidazole-4-carboxamide + L-glutamate + H(+) [RHEA:24793]
Step 5 of 9: imidazole glycerol-phosphate synthase (EC 4.3.2.10); glutaminase (EC 3.5.1.2). Genes: hisH (RsY01_2017, A0A224XFK8)
  5-[(5-phospho-1-deoxy-D-ribulos-1-ylimino)methylamino]-1-(5-phospho-beta-D-ribosyl)imidazole-4-carboxamide + L-glutamine = D-erythro-1-(imidazol-4-yl)glycerol 3-phosphate + 5-amino-1-(5-phospho-beta-D-ribosyl)imidazole-4-carboxamide + L-glutamate + H(+) [RHEA:24793]
  L-glutamine + H2O = L-glutamate + NH4(+) [RHEA:15889]
Step 6 of 9: imidazoleglycerol-phosphate dehydratase (EC 4.2.1.19). Genes: hisB (RsY01_2018, A0A224X794)
  D-erythro-1-(imidazol-4-yl)glycerol 3-phosphate = 3-(imidazol-4-yl)-2-oxopropyl phosphate + H2O [RHEA:11040]
Step 7 of 9: histidinol-phosphate transaminase (EC 2.6.1.9). Genes: hisC (RsY01_2023, A0A224XFS7)
  L-histidinol phosphate + 2-oxoglutarate = 3-(imidazol-4-yl)-2-oxopropyl phosphate + L-glutamate [RHEA:23744]
Step 8 of 9: histidinol-phosphatase (EC 3.1.3.15). Genes: RsY01_1343 (A0A224XCV4)
  L-histidinol phosphate + H2O = L-histidinol + phosphate [RHEA:14465]
Step 9 of 9: histidinol dehydrogenase (EC 1.1.1.23). Genes: hisD (RsY01_2020, A0A224X2W3)
  L-histidinol + 2 NAD(+) + H2O = L-histidine + 2 NADH + 3 H(+) [RHEA:20641]

Not placed at a step:
Other members. Genes: hisZ (RsY01_2022, A0A224XAX2)

Pathway: L-histidine biosynthesis (amino-acid biosynthesis) in Pseudolactococcus reticulitermitis.
